Organism: Levilactobacillus bambusae. Proteins placed by automatic annotation (unreviewed entries).

Sub-pathway: S-methyl-5-thio-alpha-D-ribose 1-phosphate from S-methyl-5'-thioadenosine (hydrolase route)
Step 1 of 2: adenosylhomocysteine nucleosidase (EC 3.2.2.9). Genes: DCM90_00280 (A0A2V1N1Q4)
  5'-deoxyadenosine + H2O = 5-deoxy-D-ribose + adenine [RHEA:29859]

Pathway: L-methionine biosynthesis via salvage pathway (amino-acid biosynthesis) in Levilactobacillus bambusae.
